Fatty acid activation in Alicyclobacillus hesperidum DSM 12489
Subsystem of EMBL GEMs Alicyclobacillus hesperidum DSM 12489, a genome-scale metabolic model of Alicyclobacillus hesperidum DSM 12489. It holds 4 reactions and 3 genes.
The model file names no subsystems; reactions are grouped by the subsystem or pathway that their identifiers have in BiGG, VMH, KEGG or MetaCyc, so a group may be only a fragment of its pathway.

reaction | equation | compartment | EC | gene rule | PMID
Fatty acid  CoA ligase  hexadecanoate | ATP + Coenzyme A + Hexadecanoate (n-C16:0) -> AMP + Palmitoyl-CoA (n-C16:0CoA) + Diphosphate | cytosol | 6.2.1.3 | WP_040289618.1 or WP_074692003.1 or WP_074692415.1 | -
Fatty acid  CoA ligase  hexadecenoate | ATP + Coenzyme A + Hexadecenoate (n-C16:1) -> AMP + Hexadecenoyl-CoA (n-C16:1CoA) + Diphosphate | cytosol | - | WP_074692003.1 or WP_074692415.1 | -
Fatty acid  CoA ligase  octadecanoate | ATP + Coenzyme A + Octadecanoate (n-C18:0) -> AMP + Diphosphate + Stearoyl-CoA (n-C18:0CoA) | cytosol | 6.2.1.3 | WP_040289618.1 | -
Fatty acid  CoA ligase  octadecenoate | ATP + Coenzyme A + Octadecenoate (n-C18:1) -> AMP + Octadecenoyl-CoA (n-C18:1CoA) + Diphosphate | cytosol | - | WP_074692003.1 or WP_074692415.1 | -

Genes: WP_040289618.1, WP_074692003.1, WP_074692415.1